EMBL GEMs Desulfotomaculum aeronauticum DSM 10349: Glycerophospholipid metabolism
Organism: Desulfotomaculum aeronauticum DSM 10349
116 reactions and 11 genes.
The model file names no subsystems; reactions are grouped by the subsystem or pathway that their identifiers have in BiGG, VMH, KEGG or MetaCyc, so a group may be only a fragment of its pathway.

1. 2-acyl-glycerophospho-glycerol acyltransferase (n-C12:0) (2AGPGAT120)
   2-Acyl-sn-glycero-3-phosphoglycerol (n-C12:0) + ATP + Dodecanoate (n-C12:0) → AMP + Phosphatidylglycerol (didodecanoyl, n-C12:0) + Diphosphate  (cytosol)

2. 2-acyl-glycerophospho-glycerol acyltransferase (n-C14:0) (2AGPGAT140)
   2-Acyl-sn-glycero-3-phosphoglycerol (n-C14:0) + ATP + Tetradecanoate (n-C14:0) → AMP + Phosphatidylglycerol (ditetradecanoyl, n-C14:0) + Diphosphate  (cytosol)

3. 2-acyl-glycerophospho-glycerol acyltransferase (n-C16:0) (2AGPGAT160)
   2-Acyl-sn-glycero-3-phosphoglycerol (n-C16:0) + ATP + Hexadecanoate (n-C16:0) → AMP + Phosphatidylglycerol (dihexadecanoyl, n-C16:0) + Diphosphate  (cytosol)

4. 2-acyl-glycerophospho-glycerol acyltransferase (n-C18:0) (2AGPGAT180)
   2-Acyl-sn-glycero-3-phosphoglycerol (n-C18:0) + ATP + Octadecanoate (n-C18:0) → AMP + Phosphatidylglycerol (dioctadecanoyl, n-C18:0) + Diphosphate  (cytosol)

5. 2-acyl-glycerophospho-glycerol acyltransferase (n-C18:1) (2AGPGAT181)
   2-Acyl-sn-glycero-3-phosphoglycerol (n-C18:1) + ATP + Octadecenoate (n-C18:1) → AMP + Phosphatidylglycerol (dioctadec-11-enoyl, n-C18:1) + Diphosphate  (cytosol)

6. Acyl-(acyl carrier protein):phosphate acyltransferase (C12:0) (ACPPAT120)
   Dodecanoyl-ACP (n-C12:0ACP) + H+ + Phosphate → Acyl carrier protein + Dodecanoly-phosphate (n-C12:0)  (cytosol)
   Genes: WP_072916889.1

7. Acyl-phosphate:glycerol-3-phosphate acyltransferase (C12:0) (APG3PAT120)
   Dodecanoly-phosphate (n-C12:0) + Glycerol 3-phosphate → 1-dodecanoyl-sn-glycerol 3-phosphate + H+ + Phosphate  (cytosol)
   Genes: WP_072913887.1

8. 1-tetradecanoyl-sn-glycerol 3-phosphate O-acyltransferase (n-C12:0) (AGPAT120), EC 2.3.1.51
   1-dodecanoyl-sn-glycerol 3-phosphate + Dodecanoyl-ACP (n-C12:0ACP) → Acyl carrier protein + 1,2-didodecanoyl-sn-glycerol 3-phosphate  (cytosol)

9. CDP-diacylglycerol synthetase (n-C12:0) (DASYN120), EC 2.7.7.41
   CTP + H+ + 1,2-didodecanoyl-sn-glycerol 3-phosphate → CDP-1,2-didodecanoylglycerol + Diphosphate  (cytosol)
   Genes: WP_072915109.1 or WP_072915272.1

10. Phosphatidylglycerol synthase (n-C12:0) (PGSA120), EC 2.7.8.5
   CDP-1,2-didodecanoylglycerol + Glycerol 3-phosphate → CMP + H+ + Phosphatidylglycerophosphate (didodecanoyl, n-C12:0)  (cytosol)
   Genes: WP_072915020.1

11. Phosphatidylserine syntase (n-C12:0) (PSSA120), EC 2.7.8.8
   CDP-1,2-didodecanoylglycerol + L-Serine → CMP + H+ + Phosphatidylserine (didodecanoyl, n-C12:0)  (cytosol)
   Genes: WP_072910326.1

12. Phosphatidylserine decarboxylase (n-C12:0) (PSD120), EC 4.1.1.65
   H+ + Phosphatidylserine (didodecanoyl, n-C12:0) → CO2 + Phosphatidylethanolamine (didodecanoyl, n-C12:0)  (cytosol)
   Genes: WP_072911643.1

13. Acyl-(acyl carrier protein):phosphate acyltransferase (C14:0) (ACPPAT140)
   H+ + Myristoyl-ACP (n-C14:0ACP) + Phosphate → Acyl carrier protein + Tetradecanoyl-phosphate (n-C14:0)  (cytosol)
   Genes: WP_072916889.1

14. Acyl-phosphate:glycerol-3-phosphate acyltransferase (C14:0) (APG3PAT140)
   Glycerol 3-phosphate + Tetradecanoyl-phosphate (n-C14:0) → 1-tetradecanoyl-sn-glycerol 3-phosphate + H+ + Phosphate  (cytosol)
   Genes: WP_072913887.1

15. 1-tetradecanoyl-sn-glycerol 3-phosphate O-acyltransferase (n-C14:0) (AGPAT140), EC 2.3.1.51
   1-tetradecanoyl-sn-glycerol 3-phosphate + Myristoyl-ACP (n-C14:0ACP) → Acyl carrier protein + 1,2-ditetradecanoyl-sn-glycerol 3-phosphate  (cytosol)

16. CDP-diacylglycerol synthetase (n-C14:0) (DASYN140), EC 2.7.7.41
   CTP + H+ + 1,2-ditetradecanoyl-sn-glycerol 3-phosphate → CDP-1,2-ditetradecanoylglycerol + Diphosphate  (cytosol)
   Genes: WP_072915109.1 or WP_072915272.1

17. Phosphatidylglycerol synthase (n-C14:0) (PGSA140)
   CDP-1,2-ditetradecanoylglycerol + Glycerol 3-phosphate → CMP + H+ + Phosphatidylglycerophosphate (ditetradecanoyl, n-C14:0)  (cytosol)
   Genes: WP_072915020.1

18. Phosphatidylserine syntase (n-C14:0) (PSSA140)
   CDP-1,2-ditetradecanoylglycerol + L-Serine → CMP + H+ + Phosphatidylserine (ditetradecanoyl, n-C14:0)  (cytosol)
   Genes: WP_072910326.1

19. Phosphatidylserine decarboxylase (n-C14:0) (PSD140)
   H+ + Phosphatidylserine (ditetradecanoyl, n-C14:0) → CO2 + Phosphatidylethanolamine (ditetradecanoyl, n-C14:0)  (cytosol)
   Genes: WP_072911643.1

20. Acyl-(acyl carrier protein):phosphate acyltransferase (C14:1) (ACPPAT141)
   H+ + Phosphate + Cis-tetradec-7-enoyl-[acyl-carrier protein] (n-C14:1) → Acyl carrier protein + Tetradecanoyl-phosphate (n-C14:1)  (cytosol)
   Genes: WP_072916889.1

21. Acyl-phosphate:glycerol-3-phosphate acyltransferase (C14:1) (APG3PAT141)
   Glycerol 3-phosphate + Tetradecanoyl-phosphate (n-C14:1) → 1-tetradec-7-enoyl-sn-glycerol 3-phosphate + H+ + Phosphate  (cytosol)
   Genes: WP_072913887.1

22. 1-tetradec-7-enoyl-sn-glycerol 3-phosphate O-acyltransferase (n-C14:1) (AGPAT141), EC 2.3.1.51
   1-tetradec-7-enoyl-sn-glycerol 3-phosphate + Cis-tetradec-7-enoyl-[acyl-carrier protein] (n-C14:1) → Acyl carrier protein + 1,2-ditetradec-7-enoyl-sn-glycerol 3-phosphate  (cytosol)

23. CDP-diacylglycerol synthetase (n-C14:1) (DASYN141), EC 2.7.7.41
   CTP + H+ + 1,2-ditetradec-7-enoyl-sn-glycerol 3-phosphate → CDP-1,2-ditetradec-7-enoylglycerol + Diphosphate  (cytosol)
   Genes: WP_072915272.1

24. Phosphatidylglycerol synthase (n-C14:1) (PGSA141)
   CDP-1,2-ditetradec-7-enoylglycerol + Glycerol 3-phosphate → CMP + H+ + Phosphatidylglycerophosphate (ditetradec-7-enoyl, n-C14:1)  (cytosol)

25. Phosphatidylglycerol phosphate phosphatase (n-C14:1) (PGPP141)
   H2O + Phosphatidylglycerophosphate (ditetradec-7-enoyl, n-C14:1) → Phosphatidylglycerol (ditetradec-7-enoyl, n-C14:1) + Phosphate  (cytosol)

26. Phosphatidylserine syntase (n-C14:1) (PSSA141)
   CDP-1,2-ditetradec-7-enoylglycerol + L-Serine → CMP + H+ + Phosphatidylserine (ditetradec-7-enoyl, n-C14:1)  (cytosol)

27. Phosphatidylserine decarboxylase (n-C14:1) (PSD141)
   H+ + Phosphatidylserine (ditetradec-7-enoyl, n-C14:1) → CO2 + Phosphatidylethanolamine (ditetradec-7-enoyl, n-C14:1)  (cytosol)
   Genes: WP_072911643.1

28. Acyl-(acyl carrier protein):phosphate acyltransferase (C16:0) (ACPPAT160)
   H+ + Palmitoyl-ACP (n-C16:0ACP) + Phosphate → Acyl carrier protein + Hexadecanoyl-phosphate (n-C16:0)  (cytosol)
   Genes: WP_072916889.1

29. Acyl-phosphate:glycerol-3-phosphate acyltransferase (C16:0) (APG3PAT160)
   Glycerol 3-phosphate + Hexadecanoyl-phosphate (n-C16:0) → 1-hexadecanoyl-sn-glycerol 3-phosphate + H+ + Phosphate  (cytosol)
   Genes: WP_072913887.1

30. 1-hexadecanoyl-sn-glycerol 3-phosphate O-acyltransferase (n-C16:0) (AGPAT160), EC 2.3.1.51
   1-hexadecanoyl-sn-glycerol 3-phosphate + Palmitoyl-ACP (n-C16:0ACP) → Acyl carrier protein + 1,2-dihexadecanoyl-sn-glycerol 3-phosphate  (cytosol)
   Genes: WP_072913795.1

31. CDP-diacylglycerol synthetase (n-C16:0) (DASYN160), EC 2.7.7.41
   CTP + H+ + 1,2-dihexadecanoyl-sn-glycerol 3-phosphate → CDP-1,2-dihexadecanoylglycerol + Diphosphate  (cytosol)
   Genes: WP_072915109.1 or WP_072915272.1

32. Phosphatidylglycerol synthase (n-C16:0) (PGSA160), EC 2.7.8.5
   CDP-1,2-dihexadecanoylglycerol + Glycerol 3-phosphate → CMP + H+ + Phosphatidylglycerophosphate (dihexadecanoyl, n-C16:0)  (cytosol)
   Genes: WP_072915020.1

33. Phosphatidylserine syntase (n-C16:0) (PSSA160), EC 2.7.8.8
   CDP-1,2-dihexadecanoylglycerol + L-Serine → CMP + H+ + Phosphatidylserine (dihexadecanoyl, n-C16:0)  (cytosol)
   Genes: WP_072910326.1

34. Phosphatidylserine decarboxylase (n-C16:0) (PSD160), EC 4.1.1.65
   H+ + Phosphatidylserine (dihexadecanoyl, n-C16:0) → CO2 + Phosphatidylethanolamine (dihexadecanoyl, n-C16:0)  (cytosol)
   Genes: WP_072911643.1

35. Acyl-(acyl carrier protein):phosphate acyltransferase (C16:1) (ACPPAT161)
   H+ + Cis-hexadec-9-enoyl-[acyl-carrier protein] (n-C16:1) + Phosphate → Acyl carrier protein + Hexadecanoyl-phosphate (n-C16:1)  (cytosol)
   Genes: WP_072916889.1

36. Acyl-phosphate:glycerol-3-phosphate acyltransferase (C16:1) (APG3PAT161)
   Glycerol 3-phosphate + Hexadecanoyl-phosphate (n-C16:1) → 1-hexadec-9-enoyl-sn-glycerol 3-phosphate + H+ + Phosphate  (cytosol)
   Genes: WP_072913887.1

37. 1-hexadec-7-enoyl-sn-glycerol 3-phosphate O-acyltransferase (n-C16:1) (AGPAT161), EC 2.3.1.51
   1-hexadec-9-enoyl-sn-glycerol 3-phosphate + Cis-hexadec-9-enoyl-[acyl-carrier protein] (n-C16:1) → Acyl carrier protein + 1,2-dihexadec-9-enoyl-sn-glycerol 3-phosphate  (cytosol)
   Genes: WP_072913795.1

38. CDP-diacylglycerol synthetase (n-C16:1) (DASYN161), EC 2.7.7.41
   CTP + H+ + 1,2-dihexadec-9-enoyl-sn-glycerol 3-phosphate → CDP-1,2-dihexadec-9-enoylglycerol + Diphosphate  (cytosol)
   Genes: WP_072915109.1 or WP_072915272.1

39. Phosphatidylglycerol synthase (n-C16:1) (PGSA161), EC 2.7.8.5
   CDP-1,2-dihexadec-9-enoylglycerol + Glycerol 3-phosphate → CMP + H+ + Phosphatidylglycerophosphate (dihexadec-9-enoyl, n-C16:1)  (cytosol)
   Genes: WP_072915020.1

40. Phosphatidylglycerol phosphate phosphatase (n-C16:1) (PGPP161), EC 3.1.3.27
   H2O + Phosphatidylglycerophosphate (dihexadec-9-enoyl, n-C16:1) → Phosphatidylglycerol (dihexadec-9-enoyl, n-C16:1) + Phosphate  (cytosol)

41. Phosphatidylserine syntase (n-C16:1) (PSSA161), EC 2.7.8.8
   CDP-1,2-dihexadec-9-enoylglycerol + L-Serine → CMP + H+ + Phosphatidylserine (dihexadec-9-enoyl, n-C16:1)  (cytosol)
   Genes: WP_072910326.1

42. Phosphatidylserine decarboxylase (n-C16:1) (PSD161), EC 4.1.1.65
   H+ + Phosphatidylserine (dihexadec-9-enoyl, n-C16:1) → CO2 + Phosphatidylethanolamine (dihexadec-9enoyl, n-C16:1)  (cytosol)
   Genes: WP_072911643.1

43. Acyl-(acyl carrier protein):phosphate acyltransferase (C18:0) (ACPPAT180)
   H+ + Octadecanoyl-ACP (n-C18:0ACP) + Phosphate → Acyl carrier protein + Octadecanoyl-phosphate (n-C18:0)  (cytosol)
   Genes: WP_072916889.1

44. Acyl-phosphate:glycerol-3-phosphate acyltransferase (C18:0) (APG3PAT180)
   Glycerol 3-phosphate + Octadecanoyl-phosphate (n-C18:0) → 1-octadecanoyl-sn-glycerol 3-phosphate + H+ + Phosphate  (cytosol)
   Genes: WP_072913887.1

45. 1-octadecanoyl-sn-glycerol 3-phosphate O-acyltransferase (n-C18:0) (AGPAT180), EC 2.3.1.51
   1-octadecanoyl-sn-glycerol 3-phosphate + Octadecanoyl-ACP (n-C18:0ACP) → Acyl carrier protein + 1,2-dioctadecanoyl-sn-glycerol 3-phosphate  (cytosol)
   Genes: WP_072913795.1

46. CDP-diacylglycerol synthetase (n-C18:0) (DASYN180), EC 2.7.7.41
   CTP + H+ + 1,2-dioctadecanoyl-sn-glycerol 3-phosphate → CDP-1,2-dioctadecanoylglycerol + Diphosphate  (cytosol)
   Genes: WP_072915109.1 or WP_072915272.1

47. Phosphatidylglycerol synthase (n-C18:0) (PGSA180), EC 2.7.8.5
   CDP-1,2-dioctadecanoylglycerol + Glycerol 3-phosphate → CMP + H+ + Phosphatidylglycerophosphate (dioctadecanoyl, n-C18:0)  (cytosol)
   Genes: WP_072915020.1

48. Phosphatidylserine syntase (n-C18:0) (PSSA180), EC 2.7.8.8
   CDP-1,2-dioctadecanoylglycerol + L-Serine → CMP + H+ + Phosphatidylserine (dioctadecanoyl, n-C18:0)  (cytosol)
   Genes: WP_072910326.1

49. Phosphatidylserine decarboxylase (n-C18:0) (PSD180), EC 4.1.1.65
   H+ + Phosphatidylserine (dioctadecanoyl, n-C18:0) → CO2 + Phosphatidylethanolamine (dioctadecanoyl, n-C18:0)  (cytosol)
   Genes: WP_072911643.1

50. Acyl-(acyl carrier protein):phosphate acyltransferase (C18:1) (ACPPAT181)
   H+ + Cis-octadec-11-enoyl-[acyl-carrier protein] (n-C18:1) + Phosphate → Acyl carrier protein + Octadecanoyl-phosphate (n-C18:1)  (cytosol)
   Genes: WP_072916889.1

51. Acyl-phosphate:glycerol-3-phosphate acyltransferase (C18:1) (APG3PAT181)
   Glycerol 3-phosphate + Octadecanoyl-phosphate (n-C18:1) → 1-octadec-11-enoyl-sn-glycerol 3-phosphate + H+ + Phosphate  (cytosol)
   Genes: WP_072913887.1

52. 1-octadec-7-enoyl-sn-glycerol 3-phosphate O-acyltransferase (n-C18:1) (AGPAT181), EC 2.3.1.51
   1-octadec-11-enoyl-sn-glycerol 3-phosphate + Cis-octadec-11-enoyl-[acyl-carrier protein] (n-C18:1) → Acyl carrier protein + 1,2-dioctadec-11-enoyl-sn-glycerol 3-phosphate  (cytosol)
   Genes: WP_072913795.1

53. CDP-diacylglycerol synthetase (n-C18:1) (DASYN181), EC 2.7.7.41
   CTP + H+ + 1,2-dioctadec-11-enoyl-sn-glycerol 3-phosphate → CDP-1,2-dioctadec-11-enoylglycerol + Diphosphate  (cytosol)
   Genes: WP_072915109.1 or WP_072915272.1

54. Phosphatidylglycerol synthase (n-C18:1) (PGSA181), EC 2.7.8.5
   CDP-1,2-dioctadec-11-enoylglycerol + Glycerol 3-phosphate → CMP + H+ + Phosphatidylglycerophosphate (dioctadec-11-enoyl, n-C18:1)  (cytosol)
   Genes: WP_072915020.1

55. Phosphatidylserine syntase (n-C18:1) (PSSA181), EC 2.7.8.8
   CDP-1,2-dioctadec-11-enoylglycerol + L-Serine → CMP + H+ + Phosphatidylserine (dioctadec-11-enoyl, n-C18:1)  (cytosol)
   Genes: WP_072910326.1

56. Phosphatidylserine decarboxylase (n-C18:1) (PSD181), EC 4.1.1.65
   H+ + Phosphatidylserine (dioctadec-11-enoyl, n-C18:1) → CO2 + Phosphatidylethanolamine (dioctadec-11-enoyl, n-C18:1)  (cytosol)
   Genes: WP_072911643.1

57. Diacylglycerol kinase (n-C12:0) (DAGK120)
   1,2-Diacyl-sn-glycerol (didodecanoyl, n-C12:0) + ATP → ADP + H+ + 1,2-didodecanoyl-sn-glycerol 3-phosphate  (cytosol)
   Genes: WP_072916272.1

58. Diacylglycerol kinase (n-C14:0) (DAGK140)
   1,2-Diacyl-sn-glycerol (ditetradecanoyl, n-C14:0) + ATP → ADP + H+ + 1,2-ditetradecanoyl-sn-glycerol 3-phosphate  (cytosol)
   Genes: WP_072916272.1

59. Diacylglycerol kinase (n-C14:1) (DAGK141)
   1,2-Diacyl-sn-glycerol (ditetradec-7-enoyl, n-C14:1) + ATP → ADP + H+ + 1,2-ditetradec-7-enoyl-sn-glycerol 3-phosphate  (cytosol)
   Genes: WP_072916272.1

60. Diacylglycerol kinase (n-C16:0) (DAGK160), EC 2.7.1.107
   1,2-Diacyl-sn-glycerol (dihexadecanoyl, n-C16:0) + ATP → ADP + H+ + 1,2-dihexadecanoyl-sn-glycerol 3-phosphate  (cytosol)
   Genes: WP_072916272.1

61. Diacylglycerol kinase (n-C16:1) (DAGK161)
   1,2-Diacyl-sn-glycerol (dihexadec-9-enoyl, n-C16:1) + ATP → ADP + H+ + 1,2-dihexadec-9-enoyl-sn-glycerol 3-phosphate  (cytosol)
   Genes: WP_072916272.1

62. Diacylglycerol kinase (n-C18:0) (DAGK180)
   1,2-Diacyl-sn-glycerol (dioctadecanoyl, n-C18:0) + ATP → ADP + H+ + 1,2-dioctadecanoyl-sn-glycerol 3-phosphate  (cytosol)
   Genes: WP_072916272.1

63. Diacylglycerol kinase (n-C18:1) (DAGK181)
   1,2-Diacyl-sn-glycerol (dioctadec-11-enoyl, n-C18:1) + ATP → ADP + H+ + 1,2-dioctadec-11-enoyl-sn-glycerol 3-phosphate  (cytosol)
   Genes: WP_072916272.1

64. Glycerol-3-phosphate acyltransferase (C12:0) (G3PAT120), EC 2.3.1.15
   Dodecanoyl-ACP (n-C12:0ACP) + Glycerol 3-phosphate → 1-dodecanoyl-sn-glycerol 3-phosphate + Acyl carrier protein  (cytosol)
   Genes: WP_072916889.1

65. Glycerol-3-phosphate acyltransferase (C14:0) (G3PAT140), EC 2.3.1.15
   Glycerol 3-phosphate + Myristoyl-ACP (n-C14:0ACP) → 1-tetradecanoyl-sn-glycerol 3-phosphate + Acyl carrier protein  (cytosol)
   Genes: WP_072916889.1

66. Glycerol-3-phosphate acyltransferase (C16:0) (G3PAT160), EC 2.3.1.15
   Glycerol 3-phosphate + Palmitoyl-ACP (n-C16:0ACP) → 1-hexadecanoyl-sn-glycerol 3-phosphate + Acyl carrier protein  (cytosol)
   Genes: WP_072916889.1

67. Glycerol-3-phosphate acyltransferase (C16:1) (G3PAT161), EC 2.3.1.15
   Glycerol 3-phosphate + Cis-hexadec-9-enoyl-[acyl-carrier protein] (n-C16:1) → 1-hexadec-9-enoyl-sn-glycerol 3-phosphate + Acyl carrier protein  (cytosol)
   Genes: WP_072916889.1

68. Glycerol-3-phosphate acyltransferase (C18:0) (G3PAT180), EC 2.3.1.15
   Glycerol 3-phosphate + Octadecanoyl-ACP (n-C18:0ACP) → 1-octadecanoyl-sn-glycerol 3-phosphate + Acyl carrier protein  (cytosol)
   Genes: WP_072916889.1

69. Glycerol-3-phosphate acyltransferase (C18:1) (G3PAT181), EC 2.3.1.15
   Glycerol 3-phosphate + Cis-octadec-11-enoyl-[acyl-carrier protein] (n-C18:1) → 1-octadec-11-enoyl-sn-glycerol 3-phosphate + Acyl carrier protein  (cytosol)
   Genes: WP_072916889.1

70. Glycerol-3-phosphate dehydrogenase (NAD) (G3PD1), EC 1.1.1.94
   Glycerol 3-phosphate + NAD+ ⇌ Dihydroxyacetone phosphate + H+ + NADH  (cytosol)
   Genes: WP_072913766.1

71. Phosphatidate phosphatase (periplasmic, n-C12:0) (PAPA120pp)
   H2O + 1,2-didodecanoyl-sn-glycerol 3-phosphate → 1,2-Diacyl-sn-glycerol (didodecanoyl, n-C12:0) + Phosphate  (periplasm)

72. Phosphatidate phosphatase (periplasmic, n-C14:0) (PAPA140pp)
   H2O + 1,2-ditetradecanoyl-sn-glycerol 3-phosphate → 1,2-Diacyl-sn-glycerol (ditetradecanoyl, n-C14:0) + Phosphate  (periplasm)

73. Phosphatidate phosphatase (periplasmic, n-C14:1) (PAPA141pp)
   H2O + 1,2-ditetradec-7-enoyl-sn-glycerol 3-phosphate → 1,2-Diacyl-sn-glycerol (ditetradec-7-enoyl, n-C14:1) + Phosphate  (periplasm)

74. Phosphatidate phosphatase (periplasmic, n-C16:0) (PAPA160pp), EC 3.1.3.4
   H2O + 1,2-dihexadecanoyl-sn-glycerol 3-phosphate → 1,2-Diacyl-sn-glycerol (dihexadecanoyl, n-C16:0) + Phosphate  (periplasm)

75. Phosphatidate phosphatase (periplasmic, n-C16:1) (PAPA161pp)
   H2O + 1,2-dihexadec-9-enoyl-sn-glycerol 3-phosphate → 1,2-Diacyl-sn-glycerol (dihexadec-9-enoyl, n-C16:1) + Phosphate  (periplasm)

76. Phosphatidate phosphatase (periplasmic, n-C18:0) (PAPA180pp)
   H2O + 1,2-dioctadecanoyl-sn-glycerol 3-phosphate → 1,2-Diacyl-sn-glycerol (dioctadecanoyl, n-C18:0) + Phosphate  (periplasm)

77. Phosphatidate phosphatase (periplasmic, n-C18:1) (PAPA181pp)
   H2O + 1,2-dioctadec-11-enoyl-sn-glycerol 3-phosphate → 1,2-Diacyl-sn-glycerol (dioctadec-11-enoyl, n-C18:1) + Phosphate  (periplasm)

78. Phosphatidylglycerol phosphate phosphatase (periplasm, n-C14:0) (PGPP120pp), EC 3.1.3.27
   H2O + Phosphatidylglycerophosphate (didodecanoyl, n-C12:0) → Phosphatidylglycerol (didodecanoyl, n-C12:0) + Phosphate  (periplasm)

79. Phospholipase A1 (phosphatidylglycerol, n-C12:0) (periplasm) (PLIPA1G120pp)
   H2O + Phosphatidylglycerol (didodecanoyl, n-C12:0) → 2-Acyl-sn-glycero-3-phosphoglycerol (n-C12:0) + Dodecanoate (n-C12:0) + H+  (periplasm)

80. Phospholipase A2 (phosphatidylglycerol, n-C12:0) (periplasm) (PLIPA2G120pp)
   H2O + Phosphatidylglycerol (didodecanoyl, n-C12:0) → 1-Acyl-sn-glycero-3-phosphoglycerol (n-C12:0) + Dodecanoate (n-C12:0) + H+  (periplasm)

81. Lysophospholipase L1 (2-acylglycerophosphoglycerol, n-C12:0) (periplasm) (LPLIPAL1G120pp)
   1-Acyl-sn-glycero-3-phosphoglycerol (n-C12:0) + H2O → Dodecanoate (n-C12:0) + Glycerophosphoglycerol + H+  (periplasm)
   Genes: WP_072912129.1

82. Phosphatidylglycerol phosphate phosphatase (periplasm, n-C14:0) (PGPP140pp)
   H2O + Phosphatidylglycerophosphate (ditetradecanoyl, n-C14:0) → Phosphatidylglycerol (ditetradecanoyl, n-C14:0) + Phosphate  (periplasm)

83. Phospholipase A1 (phosphatidylglycerol, n-C14:0) (periplasm) (PLIPA1G140pp)
   H2O + Phosphatidylglycerol (ditetradecanoyl, n-C14:0) → 2-Acyl-sn-glycero-3-phosphoglycerol (n-C14:0) + H+ + Tetradecanoate (n-C14:0)  (periplasm)

84. Phospholipase A2 (phosphatidylglycerol, n-C14:0) (periplasm) (PLIPA2G140pp)
   H2O + Phosphatidylglycerol (ditetradecanoyl, n-C14:0) → 1-Acyl-sn-glycero-3-phosphoglycerol (n-C14:0) + H+ + Tetradecanoate (n-C14:0)  (periplasm)

85. Lysophospholipase L1 (2-acylglycerophosphoglycerol, n-C14:0) (periplasm) (LPLIPAL1G140pp)
   1-Acyl-sn-glycero-3-phosphoglycerol (n-C14:0) + H2O → Glycerophosphoglycerol + H+ + Tetradecanoate (n-C14:0)  (periplasm)
   Genes: WP_072912129.1

86. Phosphatidylglycerol phosphate phosphatase (periplasm, n-C16:0) (PGPP160pp), EC 3.1.3.27
   H2O + Phosphatidylglycerophosphate (dihexadecanoyl, n-C16:0) → Phosphatidylglycerol (dihexadecanoyl, n-C16:0) + Phosphate  (periplasm)

87. Phospholipase A1 (phosphatidylglycerol, n-C16:0) (periplasm) (PLIPA1G160pp)
   H2O + Phosphatidylglycerol (dihexadecanoyl, n-C16:0) → 2-Acyl-sn-glycero-3-phosphoglycerol (n-C16:0) + H+ + Hexadecanoate (n-C16:0)  (periplasm)

88. Phospholipase A2 (phosphatidylglycerol, n-C16:0) (periplasm) (PLIPA2G160pp)
   H2O + Phosphatidylglycerol (dihexadecanoyl, n-C16:0) → 1-Acyl-sn-glycero-3-phosphoglycerol (n-C16:0) + H+ + Hexadecanoate (n-C16:0)  (periplasm)

89. Lysophospholipase L1 (2-acylglycerophosphoglycerol, n-C16:0) (periplasm) (LPLIPAL1G160pp)
   1-Acyl-sn-glycero-3-phosphoglycerol (n-C16:0) + H2O → Glycerophosphoglycerol + H+ + Hexadecanoate (n-C16:0)  (periplasm)
   Genes: WP_072912129.1

90. Phosphatidylglycerol phosphate phosphatase (periplasm, n-C16:1) (PGPP161pp), EC 3.1.3.27
   H2O + Phosphatidylglycerophosphate (dihexadec-9-enoyl, n-C16:1) → Phosphatidylglycerol (dihexadec-9-enoyl, n-C16:1) + Phosphate  (periplasm)

91. Phospholipase A2 (phosphatidylglycerol, n-C16:1) (periplasm) (PLIPA2G161pp)
   H2O + Phosphatidylglycerol (dihexadec-9-enoyl, n-C16:1) → 1-Acyl-sn-glycero-3-phosphoglycerol (n-C16:1) + H+ + Hexadecenoate (n-C16:1)  (periplasm)

92. Lysophospholipase L1 (2-acylglycerophosphoglycerol, n-C16:1) (periplasm) (LPLIPAL1G161pp)
   1-Acyl-sn-glycero-3-phosphoglycerol (n-C16:1) + H2O → Glycerophosphoglycerol + H+ + Hexadecenoate (n-C16:1)  (periplasm)
   Genes: WP_072912129.1

93. Phosphatidylglycerol phosphate phosphatase (periplasm, n-C18:0) (PGPP180pp), EC 3.1.3.27
   H2O + Phosphatidylglycerophosphate (dioctadecanoyl, n-C18:0) → Phosphatidylglycerol (dioctadecanoyl, n-C18:0) + Phosphate  (periplasm)

94. Phospholipase A1 (phosphatidylglycerol, n-C18:0) (periplasm) (PLIPA1G180pp)
   H2O + Phosphatidylglycerol (dioctadecanoyl, n-C18:0) → 2-Acyl-sn-glycero-3-phosphoglycerol (n-C18:0) + H+ + Octadecanoate (n-C18:0)  (periplasm)

95. Phospholipase A2 (phosphatidylglycerol, n-C18:0) (periplasm) (PLIPA2G180pp)
   H2O + Phosphatidylglycerol (dioctadecanoyl, n-C18:0) → 1-Acyl-sn-glycero-3-phosphoglycerol (n-C18:0) + H+ + Octadecanoate (n-C18:0)  (periplasm)

96. Lysophospholipase L1 (2-acylglycerophosphoglycerol, n-C18:0) (periplasm) (LPLIPAL1G180pp)
   1-Acyl-sn-glycero-3-phosphoglycerol (n-C18:0) + H2O → Glycerophosphoglycerol + H+ + Octadecanoate (n-C18:0)  (periplasm)
   Genes: WP_072912129.1

97. Phosphatidylglycerol phosphate phosphatase (periplasm, n-C18:1) (PGPP181pp), EC 3.1.3.27
   H2O + Phosphatidylglycerophosphate (dioctadec-11-enoyl, n-C18:1) → Phosphatidylglycerol (dioctadec-11-enoyl, n-C18:1) + Phosphate  (periplasm)

98. Phospholipase A1 (phosphatidylglycerol, n-C18:1) (periplasm) (PLIPA1G181pp)
   H2O + Phosphatidylglycerol (dioctadec-11-enoyl, n-C18:1) → 2-Acyl-sn-glycero-3-phosphoglycerol (n-C18:1) + H+ + Octadecenoate (n-C18:1)  (periplasm)

99. Phospholipase A2 (phosphatidylglycerol, n-C18:1) (periplasm) (PLIPA2G181pp)
   H2O + Phosphatidylglycerol (dioctadec-11-enoyl, n-C18:1) → 1-Acyl-sn-glycero-3-phosphoglycerol (n-C18:1) + H+ + Octadecenoate (n-C18:1)  (periplasm)

100. Lysophospholipase L1 (2-acylglycerophosphoglycerol, n-C18:1) (periplasm) (LPLIPAL1G181pp)
   1-Acyl-sn-glycero-3-phosphoglycerol (n-C18:1) + H2O → Glycerophosphoglycerol + H+ + Octadecenoate (n-C18:1)  (periplasm)
   Genes: WP_072912129.1

101. Phospholipase A2 (phosphatidylethanolamine, n-C12:0) (periplasm) (PLIPA2E120pp)
   H2O + Phosphatidylethanolamine (didodecanoyl, n-C12:0) → 1-Acyl-sn-glycero-3-phosphoethanolamine (n-C12:0) + Dodecanoate (n-C12:0) + H+  (periplasm)

102. Lysophospholipase L1 (2-acylglycerophosphoethanolamine, n-C12:0) (periplasm) (LPLIPAL1E120pp)
   1-Acyl-sn-glycero-3-phosphoethanolamine (n-C12:0) + H2O → Dodecanoate (n-C12:0) + Sn-Glycero-3-phosphoethanolamine + H+  (periplasm)
   Genes: WP_072912129.1

103. Phospholipase A2 (phosphatidylethanolamine, n-C14:0) (periplasm) (PLIPA2E140pp)
   H2O + Phosphatidylethanolamine (ditetradecanoyl, n-C14:0) → 1-Acyl-sn-glycero-3-phosphoethanolamine (n-C14:0) + H+ + Tetradecanoate (n-C14:0)  (periplasm)

104. Lysophospholipase L1 (2-acylglycerophosphoethanolamine, n-C14:0) (periplasm) (LPLIPAL1E140pp)
   1-Acyl-sn-glycero-3-phosphoethanolamine (n-C14:0) + H2O → Sn-Glycero-3-phosphoethanolamine + H+ + Tetradecanoate (n-C14:0)  (periplasm)
   Genes: WP_072912129.1

105. Phospholipase A2 (phosphatidylethanolamine, n-C14:1) (periplasm) (PLIPA2E141pp)
   H2O + Phosphatidylethanolamine (ditetradec-7-enoyl, n-C14:1) → 1-Acyl-sn-glycero-3-phosphoethanolamine (n-C14:1) + H+ + Tetradecenoate (n-C14:1)  (periplasm)

106. Lysophospholipase L1 (2-acylglycerophosphoethanolamine, n-C14:1) (periplasm) (LPLIPAL1E141pp)
   1-Acyl-sn-glycero-3-phosphoethanolamine (n-C14:1) + H2O → Sn-Glycero-3-phosphoethanolamine + H+ + Tetradecenoate (n-C14:1)  (periplasm)
   Genes: WP_072912129.1

107. Phospholipase A2 (phosphatidylethanolamine, n-C16:0) (periplasm) (PLIPA2E160pp)
   H2O + Phosphatidylethanolamine (dihexadecanoyl, n-C16:0) → 1-Acyl-sn-glycero-3-phosphoethanolamine (n-C16:0) + H+ + Hexadecanoate (n-C16:0)  (periplasm)

108. Lysophospholipase L1 (2-acylglycerophosphoethanolamine, n-C16:0) (periplasm) (LPLIPAL1E160pp)
   1-Acyl-sn-glycero-3-phosphoethanolamine (n-C16:0) + H2O → Sn-Glycero-3-phosphoethanolamine + H+ + Hexadecanoate (n-C16:0)  (periplasm)
   Genes: WP_072912129.1

109. Phospholipase A2 (phosphatidylethanolamine, n-C16:1) (periplasm) (PLIPA2E161pp)
   H2O + Phosphatidylethanolamine (dihexadec-9enoyl, n-C16:1) → 1-Acyl-sn-glycero-3-phosphoethanolamine (n-C16:1) + H+ + Hexadecenoate (n-C16:1)  (periplasm)

110. Lysophospholipase L1 (2-acylglycerophosphoethanolamine, n-C16:1) (periplasm) (LPLIPAL1E161pp)
   1-Acyl-sn-glycero-3-phosphoethanolamine (n-C16:1) + H2O → Sn-Glycero-3-phosphoethanolamine + H+ + Hexadecenoate (n-C16:1)  (periplasm)
   Genes: WP_072912129.1

111. Phospholipase A2 (phosphatidylethanolamine, n-C18:0) (periplasm) (PLIPA2E180pp)
   H2O + Phosphatidylethanolamine (dioctadecanoyl, n-C18:0) → 1-Acyl-sn-glycero-3-phosphoethanolamine (n-C18:0) + H+ + Octadecanoate (n-C18:0)  (periplasm)

112. Lysophospholipase L1 (2-acylglycerophosphoethanolamine, n-C18:0) (periplasm) (LPLIPAL1E180pp)
   1-Acyl-sn-glycero-3-phosphoethanolamine (n-C18:0) + H2O → Sn-Glycero-3-phosphoethanolamine + H+ + Octadecanoate (n-C18:0)  (periplasm)
   Genes: WP_072912129.1

113. Phospholipase A2 (phosphatidylethanolamine, n-C18:1) (periplasm) (PLIPA2E181pp)
   H2O + Phosphatidylethanolamine (dioctadec-11-enoyl, n-C18:1) → 1-Acyl-sn-glycero-3-phosphoethanolamine (n-C18:1) + H+ + Octadecenoate (n-C18:1)  (periplasm)

114. Lysophospholipase L1 (2-acylglycerophosphoethanolamine, n-C18:1) (periplasm) (LPLIPAL1E181pp)
   1-Acyl-sn-glycero-3-phosphoethanolamine (n-C18:1) + H2O → Sn-Glycero-3-phosphoethanolamine + H+ + Octadecenoate (n-C18:1)  (periplasm)
   Genes: WP_072912129.1

115. Phospholipase A2 (phosphatidylglycerol, n-C14:1) (periplasm) (PLIPA2G141pp)
   H2O + Phosphatidylglycerol (ditetradec-7-enoyl, n-C14:1) → 1-Acyl-sn-glycero-3-phosphoglycerol (n-C14:1) + H+ + Tetradecenoate (n-C14:1)  (periplasm)

116. Lysophospholipase L1 (2-acylglycerophosphoglycerol, n-C14:1) (periplasm) (LPLIPAL1G141pp)
   1-Acyl-sn-glycero-3-phosphoglycerol (n-C14:1) + H2O → Glycerophosphoglycerol + H+ + Tetradecenoate (n-C14:1)  (periplasm)
   Genes: WP_072912129.1